AGORA2 Bifidobacterium pseudocatenulatum ERR2221142: Phenylalanine metabolism
Organism: Bifidobacterium pseudocatenulatum ERR2221142
10 reactions and 10 genes.

- D-Erythrose 4-phosphate + H2O + Phosphoenolpyruvate => 2-Dehydro-3-deoxy-D-arabino-heptonate 7-phosphate + phosphate in the cytosol. 3-deoxy-D-arabino-heptulosonate 7-phosphate synthetase (EC 4.1.2.15), encoded by unknown genes and (ERR2221142.contigs.RAST.CDS.1428 or ERR2221142.contigs.RAST.CDS.1427). MetaNetX MNXR1486.
- 2-Dehydro-3-deoxy-D-arabino-heptonate 7-phosphate => 3-Dehydroquinate + phosphate in the cytosol. 3-dehydroquinate synthase (EC 4.2.3.4), encoded by ERR2221142.contigs.RAST.CDS.1057. MetaNetX MNXR1594.
- 3-Dehydroquinate => 3-Dehydroshikimate + H2O in the cytosol. 3-dehydroquinate dehydratase, irreversible (EC 4.2.1.10), encoded by ERR2221142.contigs.RAST.CDS.1056. MetaNetX MNXR55233.
- 3-Dehydroshikimate + H+ + NADPH <=> NADP+ + Shikimate in the cytosol. shikimate dehydrogenase (EC 1.1.1.25), encoded by ERR2221142.contigs.RAST.CDS.924. MetaNetX MNXR55917.
- ATP + Shikimate => ADP + H+ + Shikimate 5-phosphate in the cytosol. shikimate kinase (EC 2.7.1.71), encoded by ERR2221142.contigs.RAST.CDS.1057. MetaNetX MNXR4842.
- Phosphoenolpyruvate + Shikimate 5-phosphate <=> 5-O-(1-Carboxyvinyl)-3-phosphoshikimate + phosphate in the cytosol. 3-phosphoshikimate 1-carboxyvinyltransferase (EC 2.5.1.19), encoded by ERR2221142.contigs.RAST.CDS.1083. MetaNetX MNXR4464.
- 5-O-(1-Carboxyvinyl)-3-phosphoshikimate => chorismate + phosphate in the cytosol. chorismate synthase (EC 4.2.3.5), encoded by ERR2221142.contigs.RAST.CDS.1058. MetaNetX MNXR1160.
- L-Arogenate + Oxaloacetate <=> L-aspartate + Prephenate in the cytosol. L-arogenate:2-oxoglutarate aminotransferase (EC 2.6.1.57), encoded by ERR2221142.contigs.RAST.CDS.1346. MetaNetX MNXR8691.
- H+ + Prephenate => CO2 + H2O + keto-phenylpyruvate in the cytosol. prephenate dehydratase (EC 4.2.1.51), encoded by ERR2221142.contigs.RAST.CDS.632. MetaNetX MNXR4404.
- 2-Oxoglutarate + L-phenylalanine <=> L-glutamate + keto-phenylpyruvate in the cytosol. Phenylalanine Transaminase (EC 2.6.1.1, 2.6.1.42, 2.6.1.5, 2.6.1.57, 2.6.1.58, 2.6.1.9), encoded by ERR2221142.contigs.RAST.CDS.1346 or (unknown gene and ERR2221142.contigs.RAST.CDS.568). Rhea 25155; KEGG R00694; MetaNetX MNXR102631.

Genes: ERR2221142.contigs.RAST.CDS.1058, ERR2221142.contigs.RAST.CDS.1428, ERR2221142.contigs.RAST.CDS.1427, ERR2221142.contigs.RAST.CDS.1057, ERR2221142.contigs.RAST.CDS.1056, ERR2221142.contigs.RAST.CDS.1346, ERR2221142.contigs.RAST.CDS.568, ERR2221142.contigs.RAST.CDS.632, ERR2221142.contigs.RAST.CDS.1083, ERR2221142.contigs.RAST.CDS.924